Path2Models BMID000000142248: Carbon fixation pathways in prokaryotes
Organism: Dehalobacter sp. DCA
24 reactions and 44 genes.
The model assigns no subsystems; reactions are grouped by the KEGG pathway of their KEGG reaction, so a group may be only a fragment of its pathway. Arrows are two-way because the pipeline did not curate directions.

1. Succinate:CoA ligase (ADP-forming) (MNXR4958_i), EC 6.2.1.4, 6.2.1.5
   ADP + phosphate + succinyl-CoA(5-) <-> CoA + succinate(2-) + ATP  (intracellular)
   Genes: DHBDCA_p331 or DHBDCA_p333

2. succinyl-CoA:malate CoA-transferase (MNXR14596_i), EC 2.8.3.-
   succinyl-CoA(5-) + (S)-malate <-> (S)-malyl-CoA + succinate(2-)  (intracellular)
   Genes: DHBDCA_p331 or DHBDCA_p333

3. (S)-malate hydro-lyase (fumarate-forming) (MNXR2338_i), EC 4.2.1.2
   H2O + fumarate(2-) <-> (S)-malate  (intracellular)
   Genes: DHBDCA_p2640 or DHBDCA_p2641

4. isocitrate hydro-lyase (cis-aconitate-forming) (MNXR30609_i), EC 4.2.1.3
   H2O + cis-aconitate(3-) <-> isocitrate(3-)  (intracellular)
   Genes: DHBDCA_p937

5. Isocitrate:NADP+ oxidoreductase (decarboxylating) (MNXR31729_i), EC 1.1.1.42
   CO(2) + 2-oxoglutarate + NADPH <-> NADP(+) + isocitrate(3-)  (intracellular)
   Genes: DHBDCA_p1040

6. 5,10-methylenetetrahydrofolate:NADP+ oxidoreductase (MNXR3642_i), EC 1.5.1.5
   (6R)-5,10-methylenetetrahydrofolate + NADP(+) <-> (6R)-5,10-methenyltetrahydrofolate + NADPH  (intracellular)
   Genes: DHBDCA_p233

7. 5,10-Methenyltetrahydrofolate 5-hydrolase (decyclizing) (MNXR3641_i), EC 3.5.4.9, 6.3.4.3
   H2O + (6R)-5,10-methenyltetrahydrofolate <-> H(+) + 10-formyltetrahydrofolate(2-)  (intracellular)
   Genes: DHBDCA_p233

8. Formate:tetrahydrofolate ligase (ADP-forming) (MNXR2319_i), EC 3.5.4.9, 6.3.4.3
   ATP + formate + (6S)-5,6,7,8-tetrahydrofolate <-> 10-formyltetrahydrofolate(2-) + ADP + phosphate  (intracellular)
   Genes: DHBDCA_p235 or DHBDCA_p2185 or DHBDCA_p2186

9. formate:NADP+ oxidoreductase (MNXR6148_i), EC 1.2.1.2, 1.2.1.43
   formate + NADP(+) <-> CO(2) + NADPH  (intracellular)
   Genes: DHBDCA_p865 or DHBDCA_p866 or DHBDCA_p868

10. 2-oxoglutarate:ferredoxin oxidoreductase (decarboxylating) (MNXR3972_i), EC 1.2.7.3
   2 H(+) + CO(2) + 2 reduced ferredoxin + succinyl-CoA(5-) <-> CoA + 2 oxidized ferredoxin + 2-oxoglutarate  (intracellular)
   Genes: DHBDCA_p921 or DHBDCA_p922 or DHBDCA_p923 or DHBDCA_p924 or DHBDCA_p152

11. carbon-monoxide,water:ferredoxin oxidoreductase (MNXR8397_i), EC 1.2.7.4
   CO(2) + reduced ferredoxin <-> oxidized ferredoxin + H2O + carbon monoxide(1+)  (intracellular)
   Genes: DHBDCA_p230

12. Tetrahydrofolate + Acetyl-CoA <=> 5-Methyltetrahydrofolate + CoA + CO (R10243_i), EC 2.3.1.169
   (6S)-5,6,7,8-tetrahydrofolate + acetyl-CoA(4-) <-> 5-methyltetrahydrofolate(2-) + CoA + carbon monoxide(1+)  (intracellular)
   Genes: DHBDCA_p224 or DHBDCA_p226 or DHBDCA_p227

13. 5-methyltetrahydrofolate:NAD+ oxidoreductase (MNXR3644_i), EC 1.5.1.20
   H(+) + NADH(2-) + (6R)-5,10-methylenetetrahydrofolate <-> 5-methyltetrahydrofolate(2-) + NAD(+)  (intracellular)
   Genes: DHBDCA_p2183 or DHBDCA_p2312 or DHBDCA_p237

14. 5-Methyltetrahydrofolate:Corrinoid Co-methyltransferase (MNXR59351_i), EC 2.1.1.-, 2.3.1.169
   H(+) + 5-methyltetrahydrofolate(2-) + corrinoid <-> (6S)-5,6,7,8-tetrahydrofolate + Methyl-Co(III) corrinoid protein  (intracellular)
   Genes: DHBDCA_p225

15. pyruvate:ferredoxin 2-oxidoreductase (CoA-acetylating) (MNXR56605_i), EC 1.2.7.-, 1.2.7.1
   H(+) + CO(2) + reduced ferredoxin + acetyl-CoA(4-) <-> CoA + oxidized ferredoxin + pyruvate  (intracellular)
   Genes: DHBDCA_p152 or DHBDCA_p2273 or DHBDCA_p207 or DHBDCA_p2730

16. Pyruvate:carbon-dioxide ligase (ADP-forming) (MNXR4112_i), EC 6.4.1.1
   pyruvate + ATP + bicarbonate <-> H(+) + oxaloacetate + ADP + phosphate  (intracellular)
   Genes: DHBDCA_p2302

17. acetyl-CoA:oxaloacetate C-acetyltransferase [(pro-S)-carboxymethyl-forming, ADP-phosphorylating] (MNXR389_i), EC 2.3.3.8, 4.1.3.6
   CoA + citrate + ATP <-> acetyl-CoA(4-) + oxaloacetate + ADP + phosphate  (intracellular)
   Genes: DHBDCA_p2701 or DHBDCA_p2801 or DHBDCA_p334

18. Acetate:CoA ligase (AMP-forming) (MNXR453_i), EC 6.2.1.1
   diphosphate(3-) + AMP + acetyl-CoA(4-) <-> CoA + acetate + ATP  (intracellular)
   Genes: DHBDCA_p375 or DHBDCA_p673 or DHBDCA_p919

19. ATP:acetate phosphotransferase (MNXR390_i), EC 2.7.2.1, 2.7.2.15
   acetyl phosphate(2-) + ADP <-> acetate + ATP  (intracellular)
   Genes: DHBDCA_p2152

20. acetyl-CoA:phosphate acetyltransferase (MNXR4502_i), EC 2.3.1.8
   CoA + acetyl phosphate(2-) <-> acetyl-CoA(4-) + phosphate  (intracellular)
   Genes: DHBDCA_p1458

21. Acetyl-CoA:carbon-dioxide ligase (ADP-forming) (MNXR358_i), EC 6.4.1.2
   H(+) + malonyl-CoA(5-) + ADP + phosphate <-> acetyl-CoA(4-) + ATP + bicarbonate  (intracellular)
   Genes: DHBDCA_p2705 or DHBDCA_p2706 or DHBDCA_p2707 or DHBDCA_p2709

22. ATP:pyruvate,phosphate phosphotransferase (MNXR4389_i), EC 2.7.9.1
   pyruvate + ATP + phosphate <-> H(+) + diphosphate(3-) + AMP + phosphoenolpyruvate  (intracellular)
   Genes: DHBDCA_p2532

23. ATP:pyruvate,water phosphotransferase (MNXR4414_i), EC 2.7.9.2
   H2O + pyruvate + ATP <-> 2 H(+) + AMP + phosphoenolpyruvate + phosphate  (intracellular)
   Genes: DHBDCA_p595

24. citrate hydro-lyase (cis-aconitate-forming) (MNXR443_i), EC 4.2.1.3, 4.2.1.4
   H2O + cis-aconitate(3-) <-> citrate  (intracellular)
   Genes: DHBDCA_p937